# Inositol phosphate metabolism - Pseudomonas danubii JDS02PS016
KEGG pathway pdan00562
Organism: Pseudomonas danubii JDS02PS016
Projected from a reference pathway through KEGG orthologs, so not all of it need apply to this organism.
Only part of this genome's gene assignments is listed here.
Class: Metabolism > Carbohydrate metabolism

Reactions
1D-myo-Inositol 3-phosphate => myo-Inositol. 1D-myo-Inositol 3-phosphate + H2O <=> myo-Inositol + Orthophosphate (R01187, EC 3.1.3.25). Catalysed by myo-inositol-1(or 4)-monophosphatase: suhB (PFZ56_29555).
Inositol 1-phosphate => myo-Inositol. Inositol 1-phosphate + H2O <=> myo-Inositol + Orthophosphate (R01185, EC 3.1.3.25). Catalysed by myo-inositol-1(or 4)-monophosphatase: suhB.
2-Deoxy-5-keto-D-gluconic acid => 2-Deoxy-5-keto-D-gluconic acid 6-phosphate. 2-Deoxy-5-keto-D-gluconic acid + ATP <=> 2-Deoxy-5-keto-D-gluconic acid 6-phosphate + ADP (R05661, EC 2.7.1.92). Catalysed by 5-dehydro-2-deoxygluconokinase: iolC (PFZ56_18680).
Glycerone phosphate => D-Glyceraldehyde 3-phosphate. D-Glyceraldehyde 3-phosphate <=> Glycerone phosphate (R01015, EC 5.3.1.1). Catalysed by triosephosphate isomerase (TIM): tpiA (PFZ56_09960).
myo-Inositol 4-phosphate => myo-Inositol. myo-Inositol 4-phosphate + H2O <=> myo-Inositol + Orthophosphate (R01186, EC 3.1.3.25). Catalysed by myo-inositol-1(or 4)-monophosphatase: suhB.
